A KEGG organism pathway
Organism: Moellerella wisconsensis (Prokaryotes > Bacteria > Enterobacteria > Moellerella)
Projected from a reference pathway through KEGG orthologs, so not all of it need apply to this organism.

Reaction sequence 1 (genes listed for only part of it):
1) L-Glutamate => 4-Aminobutanoate. L-Glutamate <=> 4-Aminobutanoate + CO2 (R00261, EC 4.1.1.15). Catalysed by glutamate decarboxylase: MNY66_02935.
2) 4-Aminobutanoate <=> Succinate semialdehyde. Reaction R01648 or R10178. No gene is listed for this step.
3) Succinate semialdehyde => Succinate. Succinate semialdehyde + NAD+ + H2O <=> Succinate + NADH + H+ (R00713, EC 1.2.1.16). Catalysed by succinate-semialdehyde dehydrogenase / glutarate-semialdehyde dehydrogenase: MNY66_12715. Alternatively: Succinate semialdehyde + NADP+ + H2O <=> Succinate + NADPH + H+ (R00714, EC 1.2.1.16, 1.2.1.79). Catalysed by succinate-semialdehyde dehydrogenase / glutarate-semialdehyde dehydrogenase: MNY66_12715.

Further reactions:
  L-Glutamate <=> Ammonia + 2-Oxoglutarate. L-Glutamate + NADP+ + H2O <=> 2-Oxoglutarate + Ammonia + NADPH + H+ (R00248, EC 1.4.1.13, 1.4.1.4). Catalysed by glutamate dehydrogenase (NADP+): gdhA (MNY66_00390); glutamate synthase (NADPH) large chain: gltB (MNY66_02225); glutamate synthase (NADPH) small chain: MNY66_02220.
  L-Glutamine + 2-Oxoglutarate => L-Glutamate. 2 L-Glutamate + NADP+ <=> L-Glutamine + 2-Oxoglutarate + NADPH + H+ (R00114, EC 1.4.1.13). Catalysed by glutamate synthase (NADPH) large chain: gltB; glutamate synthase (NADPH) small chain: MNY66_02220.
  L-Glutamate => L-Glutamine. ATP + L-Glutamate + Ammonia <=> ADP + Orthophosphate + L-Glutamine (R00253, EC 6.3.1.2). Catalysed by glutamine synthetase: glnA (MNY66_00855).
  L-Glutamine => Ammonia + L-Glutamate. L-Glutamine + H2O <=> L-Glutamate + Ammonia (R00256, EC 3.5.1.2, 6.3.5.5). Catalysed by glutaminase: glsB (MNY66_03160); carbamoyl-phosphate synthase large subunit: carB (MNY66_13170); carbamoyl-phosphate synthase small subunit: carA (MNY66_13175).
  L-Glutamine => Carbamoyl phosphate. 2 ATP + L-Glutamine + HCO3- + H2O <=> 2 ADP + Orthophosphate + L-Glutamate + Carbamoyl phosphate (R00575, EC 6.3.5.5). Catalysed by carbamoyl-phosphate synthase large subunit: carB; carbamoyl-phosphate synthase small subunit: carA.
  L-Glutamine => D-Glucosamine 6-phosphate. L-Glutamine + D-Fructose 6-phosphate <=> L-Glutamate + D-Glucosamine 6-phosphate (R00768, EC 2.6.1.16). Catalysed by glutamine---fructose-6-phosphate transaminase (isomerizing): glmS (MNY66_00095).
  L-Glutamine => 5-Phosphoribosylamine. 5-Phosphoribosylamine + Diphosphate + L-Glutamate <=> L-Glutamine + 5-Phospho-alpha-D-ribose 1-diphosphate + H2O (R01072, EC 2.4.2.14). Catalysed by amidophosphoribosyltransferase: purF (MNY66_09950).
  (S)-1-Pyrroline-5-carboxylate <=> L-Glutamate. (S)-1-Pyrroline-5-carboxylate + NAD+ + 2 H2O <=> L-Glutamate + NADH + H+ (R00707, EC 1.2.1.88). Catalysed by RHH-type transcriptional regulator, proline utilization regulon repressor / proline dehydrogenase / delta 1-pyrroline-5-carboxylate dehydrogenase: putA (MNY66_06265).
  (S)-1-Pyrroline-5-carboxylate <=> L-Glutamate. (S)-1-Pyrroline-5-carboxylate + NADP+ + 2 H2O <=> L-Glutamate + NADPH + H+ (R00708, EC 1.2.1.88). Catalysed by RHH-type transcriptional regulator, proline utilization regulon repressor / proline dehydrogenase / delta 1-pyrroline-5-carboxylate dehydrogenase: putA.
  L-Alanine <=> Pyruvate. L-Alanine + 2-Oxoglutarate <=> Pyruvate + L-Glutamate (R00258, EC 2.6.1.2). Catalysed by alanine-synthesizing transaminase: MNY66_09880.
  L-Aspartate <=> Oxaloacetate. L-Aspartate + 2-Oxoglutarate <=> Oxaloacetate + L-Glutamate (R00355, EC 2.6.1.1). Catalysed by aspartate aminotransferase: MNY66_05085.
  L-Aspartate => Oxaloacetate. L-Aspartate + H2O + Oxygen <=> Oxaloacetate + Ammonia + Hydrogen peroxide (R00357, EC 1.4.3.16). Catalysed by L-aspartate oxidase: nadB (MNY66_10565).
  L-Aspartate => L-Asparagine. ATP + L-Aspartate + Ammonia <=> AMP + Diphosphate + L-Asparagine (R00483, EC 6.3.1.1). Catalysed by aspartate--ammonia ligase: asnA (MNY66_00170).
  L-Asparagine => L-Aspartate. L-Asparagine + H2O <=> L-Aspartate + Ammonia (R00485, EC 3.5.1.1). Catalysed by L-asparaginase: ansA (MNY66_08585).
  L-Aspartate => Fumarate. L-Aspartate <=> Fumarate + Ammonia (R00490, EC 4.3.1.1). Catalysed by aspartate ammonia-lyase: aspA (MNY66_01805).
  L-Aspartate => N6-(1,2-Dicarboxyethyl)-AMP. GTP + IMP + L-Aspartate <=> GDP + Orthophosphate + N6-(1,2-Dicarboxyethyl)-AMP (R01135, EC 6.3.4.4). Catalysed by adenylosuccinate synthase: MNY66_14545.
  N6-(1,2-Dicarboxyethyl)-AMP => Fumarate. N6-(1,2-Dicarboxyethyl)-AMP <=> Fumarate + AMP (R01083, EC 4.3.2.2). Catalysed by adenylosuccinate lyase: purB (MNY66_09280).
  L-Aspartate => N-Carbamoyl-L-aspartate. Carbamoyl phosphate + L-Aspartate <=> Orthophosphate + N-Carbamoyl-L-aspartate (R01397, EC 2.1.3.2). Catalysed by aspartate carbamoyltransferase catalytic subunit: pyrB (MNY66_14210); aspartate carbamoyltransferase regulatory subunit: pyrI (MNY66_14215).
  L-Aspartate => N-(L-Arginino)succinate. ATP + L-Citrulline + L-Aspartate <=> AMP + Diphosphate + N-(L-Arginino)succinate (R01954, EC 6.3.4.5). Catalysed by argininosuccinate synthase: MNY66_15290.
  N-(L-Arginino)succinate => Fumarate. N-(L-Arginino)succinate <=> Fumarate + L-Arginine (R01086, EC 4.3.2.1). Catalysed by argininosuccinate lyase: argH (MNY66_15285).

The pathway described above: Alanine, aspartate and glutamate metabolism - Moellerella wisconsensis
KEGG pathway mwi00250
Class: Metabolism > Amino acid metabolism
